Folate transport and metabolism - Trichosurus vulpecula (common brushtail)
KEGG pathway tvp04981
Organism: Trichosurus vulpecula (common brushtail) (Eukaryotes > Animals > Mammals > other Metatheria)
Derived from the reference map by orthology, which does not show that the pathway is active here.
Class: Organismal Systems > Digestive system

Genes
  DHFR (118854262): dihydrofolate reductase [K00287; EC 1.5.1.3]
  MTHFD1 (118828517): methylenetetrahydrofolate dehydrogenase (NADP+) / methenyltetrahydrofolate cyclohydrolase / formyltetrahydrofolate synthetase [K00288; EC 1.5.1.5, 3.5.4.9, 6.3.4.3]
  BHMT (118852971): betaine--homocysteine S-methyltransferase 1 [K00544; EC 2.1.1.5]
  118852977: homocysteine S-methyltransferase [K00547; EC 2.1.1.10]
  MTR (118847697): 5-methyltetrahydrofolate--homocysteine methyltransferase [K00548; EC 2.1.1.13]
  TYMS (118845483): thymidylate synthase [K00560; EC 2.1.1.45]
  118846034: thymidylate synthase [K00560; EC 2.1.1.45]
  SHMT1 (118832689): serine hydroxymethyltransferase, cytosolic [K00600; EC 2.1.2.1]
  SHMT2 (118850552): serine hydroxymethyltransferase, mitochondrial [K00600; EC 2.1.2.1]
  FPGS (118844759): folylpolyglutamate synthase [K01930; EC 6.3.2.17]
  118849782: solute carrier organic anion transporter family member 1B1-like [K05043]
  ABCC1 (118831715): ATP-binding cassette, subfamily C (CFTR/MRP), member 1 [K05665; EC 7.6.2.3]
  ABCC2 (118830308): ATP-binding cassette, subfamily C (CFTR/MRP), member 2 [K05666]
  ABCC3 (118848242): ATP-binding cassette, subfamily C (CFTR/MRP), member 3 [K05667]
  ABCC5 (118856432): ATP-binding cassette, subfamily C (CFTR/MRP), member 5 [K05668]
  ABCC4 (118848217): ATP-binding cassette, subfamily C (CFTR/MRP), member 4 [K05673]
  ABCG2 (118853381): ATP-binding cassette, subfamily G (WHITE), member 2 [K05681]
  118853670: solute carrier family 22 member 6-like isoform X1 [K08203]
  118853669: MFS transporter, OCT family, solute carrier family 22 (organic anion transporter), member 8 [K08205]
  SLCO2B1 (118838592): solute carrier organic anion transporter family, member 2B [K14352]
  118838706: glutamate carboxypeptidase II (folate hydrolase 1) [K14592; EC 3.4.17.21]
  SLC19A1 (118857072): solute carrier family 19 (folate transporter), member 1 [K14609]
  SLC46A1 (118858802): MFS transporter, PCFT/HCP family, solute carrier family 46 (folate transporter), member 1 [K14613]
  MTHFR (118838870): methylenetetrahydrofolate reductase (NADPH) [K25004; EC 1.5.1.53]
